A KEGG organism pathway
Organism: Candidatus Lucifugimonas marina (Prokaryotes > Bacteria > Chloroflexota > Lucifugimonas)
Projected from a reference pathway through KEGG orthologs, so not all of it need apply to this organism.
Only part of this genome's gene assignments is listed here.

## Reactions
* L-Selenocysteine => L-Alanine + Hydrogen selenide. L-Selenocysteine + Reduced acceptor <=> Hydrogen selenide + L-Alanine + Acceptor (R03599, EC 4.4.1.16). Catalysed by cysteine desulfurase / selenocysteine lyase: sufS (GKN94_10215).
* Hydrogen selenide => Selenophosphoric acid. ATP + Hydrogen selenide + H2O <=> AMP + Selenophosphoric acid + Orthophosphate (R03595, EC 2.7.9.3). Catalysed by selenide, water dikinase: selD (GKN94_01340).
* L-Seryl-tRNA(Sec) + Selenophosphoric acid => L-Selenocysteinyl-tRNA(Sec). L-Seryl-tRNA(Sec) + Selenophosphoric acid <=> L-Selenocysteinyl-tRNA(Sec) + Orthophosphate (R08219, EC 2.9.1.1). Catalysed by L-seryl-tRNA(Ser) seleniumtransferase: GKN94_03395, GKN94_07960.
* Selenate => Adenylyl selenate. ATP + Selenate <=> Diphosphate + Adenylyl selenate (R04929, EC 2.7.7.4). Catalysed by sulfate adenylyltransferase subunit 2: cysD (GKN94_04225).
* L-Selenomethionine => Selenomethionyl-tRNA(Met). ATP + L-Selenomethionine + tRNA(Met) <=> AMP + Diphosphate + Selenomethionyl-tRNA(Met) (R04773, EC 6.1.1.10). Catalysed by methionyl-tRNA synthetase: GKN94_12520.

Name of this pathway: Selenocompound metabolism - Candidatus Lucifugimonas marina
KEGG pathway lmaj00450
Class: Metabolism > Metabolism of other amino acids
